Regulon: orange1.1g011752m.g targets (part 1 of 2)
Species: Citrus sinensis
Database: PlantRegMap
Method: promoter scan with the factor's binding motif, no further support

Genes with the motif in their promoter (2117):
orange1.1g000041m.g orange1.1g000090m.g orange1.1g000120m.g orange1.1g000123m.g orange1.1g000138m.g orange1.1g000146m.g orange1.1g000165m.g orange1.1g000210m.g orange1.1g000224m.g orange1.1g000230m.g orange1.1g000279m.g orange1.1g000298m.g orange1.1g000310m.g orange1.1g000351m.g orange1.1g000436m.g orange1.1g000467m.g orange1.1g000487m.g orange1.1g000507m.g orange1.1g000516m.g orange1.1g000546m.g orange1.1g000572m.g orange1.1g000582m.g orange1.1g000643m.g orange1.1g000727m.g orange1.1g000731m.g
orange1.1g000769m.g orange1.1g000772m.g orange1.1g000789m.g orange1.1g000792m.g orange1.1g000806m.g orange1.1g000818m.g orange1.1g000833m.g orange1.1g000848m.g orange1.1g000881m.g orange1.1g000884m.g orange1.1g000944m.g orange1.1g000986m.g orange1.1g001039m.g orange1.1g001050m.g orange1.1g001088m.g orange1.1g001155m.g orange1.1g001159m.g orange1.1g001174m.g orange1.1g001219m.g orange1.1g001317m.g orange1.1g001339m.g orange1.1g001348m.g orange1.1g001359m.g orange1.1g001375m.g orange1.1g001397m.g
orange1.1g001425m.g orange1.1g001450m.g orange1.1g001451m.g orange1.1g001458m.g orange1.1g001482m.g orange1.1g001506m.g orange1.1g001544m.g orange1.1g001612m.g orange1.1g001663m.g orange1.1g001665m.g orange1.1g001666m.g orange1.1g001685m.g orange1.1g001729m.g orange1.1g001748m.g orange1.1g001759m.g orange1.1g001764m.g orange1.1g001794m.g orange1.1g001823m.g orange1.1g001844m.g orange1.1g001846m.g orange1.1g001858m.g orange1.1g001895m.g orange1.1g001896m.g orange1.1g001909m.g orange1.1g001955m.g
orange1.1g001962m.g orange1.1g001966m.g orange1.1g001974m.g orange1.1g001988m.g orange1.1g002006m.g orange1.1g002015m.g orange1.1g002016m.g orange1.1g002018m.g orange1.1g002024m.g orange1.1g002055m.g orange1.1g002057m.g orange1.1g002059m.g orange1.1g002089m.g orange1.1g002094m.g orange1.1g002100m.g orange1.1g002112m.g orange1.1g002131m.g orange1.1g002144m.g orange1.1g002177m.g orange1.1g002218m.g orange1.1g002232m.g orange1.1g002236m.g orange1.1g002249m.g orange1.1g002255m.g orange1.1g002273m.g
orange1.1g002295m.g orange1.1g002333m.g orange1.1g002343m.g orange1.1g002380m.g orange1.1g002385m.g orange1.1g002407m.g orange1.1g002431m.g orange1.1g002460m.g orange1.1g002483m.g orange1.1g002489m.g orange1.1g002512m.g orange1.1g002549m.g orange1.1g002609m.g orange1.1g002636m.g orange1.1g002638m.g orange1.1g002642m.g orange1.1g002672m.g orange1.1g002703m.g orange1.1g002711m.g orange1.1g002716m.g orange1.1g002721m.g orange1.1g002745m.g orange1.1g002779m.g orange1.1g002834m.g orange1.1g002842m.g
orange1.1g002855m.g orange1.1g002863m.g orange1.1g002867m.g orange1.1g002868m.g orange1.1g002869m.g orange1.1g002884m.g orange1.1g002926m.g orange1.1g002931m.g orange1.1g002960m.g orange1.1g003003m.g orange1.1g003009m.g orange1.1g003023m.g orange1.1g003057m.g orange1.1g003082m.g orange1.1g003088m.g orange1.1g003090m.g orange1.1g003094m.g orange1.1g003143m.g orange1.1g003196m.g orange1.1g003203m.g orange1.1g003206m.g orange1.1g003241m.g orange1.1g003403m.g orange1.1g003442m.g orange1.1g003518m.g
orange1.1g003530m.g orange1.1g003544m.g orange1.1g003580m.g orange1.1g003582m.g orange1.1g003600m.g orange1.1g003637m.g orange1.1g003648m.g orange1.1g003707m.g orange1.1g003710m.g orange1.1g003721m.g orange1.1g003769m.g orange1.1g003776m.g orange1.1g003778m.g orange1.1g003790m.g orange1.1g003794m.g orange1.1g003801m.g orange1.1g003818m.g orange1.1g003821m.g orange1.1g003863m.g orange1.1g003879m.g orange1.1g003926m.g orange1.1g003930m.g orange1.1g003934m.g orange1.1g003937m.g orange1.1g003955m.g
orange1.1g003968m.g orange1.1g003973m.g orange1.1g004000m.g orange1.1g004023m.g orange1.1g004035m.g orange1.1g004045m.g orange1.1g004047m.g orange1.1g004078m.g orange1.1g004109m.g orange1.1g004114m.g orange1.1g004155m.g orange1.1g004262m.g orange1.1g004286m.g orange1.1g004294m.g orange1.1g004298m.g orange1.1g004329m.g orange1.1g004359m.g orange1.1g004369m.g orange1.1g004410m.g orange1.1g004453m.g orange1.1g004515m.g orange1.1g004540m.g orange1.1g004560m.g orange1.1g004628m.g orange1.1g004645m.g
orange1.1g004657m.g orange1.1g004663m.g orange1.1g004666m.g orange1.1g004722m.g orange1.1g004726m.g orange1.1g004755m.g orange1.1g004762m.g orange1.1g004768m.g orange1.1g004810m.g orange1.1g004824m.g orange1.1g004853m.g orange1.1g004856m.g orange1.1g004860m.g orange1.1g004889m.g orange1.1g004911m.g orange1.1g004940m.g orange1.1g005036m.g orange1.1g005075m.g orange1.1g005216m.g orange1.1g005368m.g orange1.1g005398m.g orange1.1g005406m.g orange1.1g005460m.g orange1.1g005470m.g orange1.1g005544m.g
orange1.1g005570m.g orange1.1g005579m.g orange1.1g005620m.g orange1.1g005649m.g orange1.1g005654m.g orange1.1g005662m.g orange1.1g005678m.g orange1.1g005693m.g orange1.1g005713m.g orange1.1g005716m.g orange1.1g005723m.g orange1.1g005734m.g orange1.1g005739m.g orange1.1g005756m.g orange1.1g005834m.g orange1.1g005851m.g orange1.1g005872m.g orange1.1g005927m.g orange1.1g005928m.g orange1.1g005946m.g orange1.1g005994m.g orange1.1g006004m.g orange1.1g006032m.g orange1.1g006054m.g orange1.1g006063m.g
orange1.1g006083m.g orange1.1g006132m.g orange1.1g006204m.g orange1.1g006207m.g orange1.1g006216m.g orange1.1g006234m.g orange1.1g006250m.g orange1.1g006287m.g orange1.1g006294m.g orange1.1g006403m.g orange1.1g006450m.g orange1.1g006454m.g orange1.1g006494m.g orange1.1g006522m.g orange1.1g006525m.g orange1.1g006538m.g orange1.1g006550m.g orange1.1g006619m.g orange1.1g006641m.g orange1.1g006655m.g orange1.1g006675m.g orange1.1g006678m.g orange1.1g006689m.g orange1.1g006694m.g orange1.1g006718m.g
orange1.1g006740m.g orange1.1g006749m.g orange1.1g006751m.g orange1.1g006762m.g orange1.1g006772m.g orange1.1g006793m.g orange1.1g006816m.g orange1.1g006819m.g orange1.1g006833m.g orange1.1g006896m.g orange1.1g006922m.g orange1.1g006925m.g orange1.1g006928m.g orange1.1g006943m.g orange1.1g006966m.g orange1.1g006973m.g orange1.1g006976m.g orange1.1g006989m.g orange1.1g007020m.g orange1.1g007025m.g orange1.1g007116m.g orange1.1g007139m.g orange1.1g007155m.g orange1.1g007229m.g orange1.1g007231m.g
orange1.1g007240m.g orange1.1g007255m.g orange1.1g007273m.g orange1.1g007278m.g orange1.1g007284m.g orange1.1g007340m.g orange1.1g007398m.g orange1.1g007400m.g orange1.1g007403m.g orange1.1g007409m.g orange1.1g007411m.g orange1.1g007423m.g orange1.1g007426m.g orange1.1g007458m.g orange1.1g007541m.g orange1.1g007561m.g orange1.1g007586m.g orange1.1g007622m.g orange1.1g007635m.g orange1.1g007639m.g orange1.1g007640m.g orange1.1g007653m.g orange1.1g007688m.g orange1.1g007735m.g orange1.1g007743m.g
orange1.1g007775m.g orange1.1g007793m.g orange1.1g007800m.g orange1.1g007822m.g orange1.1g007843m.g orange1.1g007930m.g orange1.1g007940m.g orange1.1g007943m.g orange1.1g008016m.g orange1.1g008020m.g orange1.1g008022m.g orange1.1g008033m.g orange1.1g008038m.g orange1.1g008059m.g orange1.1g008099m.g orange1.1g008112m.g orange1.1g008177m.g orange1.1g008183m.g orange1.1g008192m.g orange1.1g008203m.g orange1.1g008223m.g orange1.1g008227m.g orange1.1g008238m.g orange1.1g008276m.g orange1.1g008373m.g
orange1.1g008398m.g orange1.1g008428m.g orange1.1g008447m.g orange1.1g008454m.g orange1.1g008467m.g orange1.1g008482m.g orange1.1g008553m.g orange1.1g008597m.g orange1.1g008625m.g orange1.1g008646m.g orange1.1g008649m.g orange1.1g008650m.g orange1.1g008706m.g orange1.1g008729m.g orange1.1g008737m.g orange1.1g008765m.g orange1.1g008837m.g orange1.1g008876m.g orange1.1g008936m.g orange1.1g008967m.g orange1.1g009029m.g orange1.1g009051m.g orange1.1g009063m.g orange1.1g009083m.g orange1.1g009108m.g
orange1.1g009146m.g orange1.1g009155m.g orange1.1g009162m.g orange1.1g009186m.g orange1.1g009191m.g orange1.1g009192m.g orange1.1g009239m.g orange1.1g009279m.g orange1.1g009301m.g orange1.1g009340m.g orange1.1g009348m.g orange1.1g009470m.g orange1.1g009490m.g orange1.1g009527m.g orange1.1g009530m.g orange1.1g009561m.g orange1.1g009582m.g orange1.1g009605m.g orange1.1g009607m.g orange1.1g009631m.g orange1.1g009634m.g orange1.1g009648m.g orange1.1g009670m.g orange1.1g009690m.g orange1.1g009722m.g
orange1.1g009725m.g orange1.1g009744m.g orange1.1g009747m.g orange1.1g009754m.g orange1.1g009757m.g orange1.1g009804m.g orange1.1g009828m.g orange1.1g009844m.g orange1.1g009857m.g orange1.1g009918m.g orange1.1g009943m.g orange1.1g009985m.g orange1.1g009986m.g orange1.1g009987m.g orange1.1g009997m.g orange1.1g010012m.g orange1.1g010070m.g orange1.1g010102m.g orange1.1g010120m.g orange1.1g010129m.g orange1.1g010160m.g orange1.1g010219m.g orange1.1g010250m.g orange1.1g010268m.g orange1.1g010288m.g
orange1.1g010289m.g orange1.1g010300m.g orange1.1g010302m.g orange1.1g010304m.g orange1.1g010307m.g orange1.1g010334m.g orange1.1g010335m.g orange1.1g010336m.g orange1.1g010368m.g orange1.1g010369m.g orange1.1g010382m.g orange1.1g010398m.g orange1.1g010417m.g orange1.1g010443m.g orange1.1g010470m.g orange1.1g010530m.g orange1.1g010579m.g orange1.1g010590m.g orange1.1g010625m.g orange1.1g010640m.g orange1.1g010647m.g orange1.1g010652m.g orange1.1g010661m.g orange1.1g010694m.g orange1.1g010753m.g
orange1.1g010763m.g orange1.1g010785m.g orange1.1g010830m.g orange1.1g010903m.g orange1.1g010944m.g orange1.1g011001m.g orange1.1g011021m.g orange1.1g011041m.g orange1.1g011045m.g orange1.1g011054m.g orange1.1g011093m.g orange1.1g011146m.g orange1.1g011171m.g orange1.1g011182m.g orange1.1g011218m.g orange1.1g011249m.g orange1.1g011278m.g orange1.1g011283m.g orange1.1g011288m.g orange1.1g011353m.g orange1.1g011411m.g orange1.1g011415m.g orange1.1g011416m.g orange1.1g011435m.g orange1.1g011447m.g
orange1.1g011466m.g orange1.1g011528m.g orange1.1g011531m.g orange1.1g011558m.g orange1.1g011570m.g orange1.1g011604m.g orange1.1g011625m.g orange1.1g011649m.g orange1.1g011727m.g orange1.1g011760m.g orange1.1g011774m.g orange1.1g011776m.g orange1.1g011797m.g orange1.1g011818m.g orange1.1g011819m.g orange1.1g011853m.g orange1.1g011883m.g orange1.1g011885m.g orange1.1g011922m.g orange1.1g011955m.g orange1.1g011995m.g orange1.1g012054m.g orange1.1g012104m.g orange1.1g012112m.g orange1.1g012127m.g
orange1.1g012164m.g orange1.1g012223m.g orange1.1g012236m.g orange1.1g012250m.g orange1.1g012255m.g orange1.1g012264m.g orange1.1g012396m.g orange1.1g012407m.g orange1.1g012486m.g orange1.1g012494m.g orange1.1g012495m.g orange1.1g012497m.g orange1.1g012606m.g orange1.1g012618m.g orange1.1g012641m.g orange1.1g012687m.g orange1.1g012719m.g orange1.1g012745m.g orange1.1g012747m.g orange1.1g012765m.g orange1.1g012793m.g orange1.1g012821m.g orange1.1g012860m.g orange1.1g012942m.g orange1.1g013002m.g
orange1.1g013011m.g orange1.1g013028m.g orange1.1g013049m.g orange1.1g013089m.g orange1.1g013180m.g orange1.1g013197m.g orange1.1g013227m.g orange1.1g013231m.g orange1.1g013280m.g orange1.1g013300m.g orange1.1g013313m.g orange1.1g013320m.g orange1.1g013335m.g orange1.1g013411m.g orange1.1g013416m.g orange1.1g013446m.g orange1.1g013452m.g orange1.1g013480m.g orange1.1g013557m.g orange1.1g013590m.g orange1.1g013598m.g orange1.1g013629m.g orange1.1g013684m.g orange1.1g013686m.g orange1.1g013725m.g
orange1.1g013736m.g orange1.1g013767m.g orange1.1g013792m.g orange1.1g013829m.g orange1.1g013897m.g orange1.1g013948m.g orange1.1g013957m.g orange1.1g013966m.g orange1.1g013997m.g orange1.1g014046m.g orange1.1g014100m.g orange1.1g014103m.g orange1.1g014130m.g orange1.1g014147m.g orange1.1g014151m.g orange1.1g014178m.g orange1.1g014180m.g orange1.1g014184m.g orange1.1g014189m.g orange1.1g014198m.g orange1.1g014215m.g orange1.1g014260m.g orange1.1g014262m.g orange1.1g014266m.g orange1.1g014276m.g
orange1.1g014312m.g orange1.1g014327m.g orange1.1g014362m.g orange1.1g014375m.g orange1.1g014390m.g orange1.1g014405m.g orange1.1g014449m.g orange1.1g014463m.g orange1.1g014471m.g orange1.1g014536m.g orange1.1g014548m.g orange1.1g014555m.g orange1.1g014578m.g orange1.1g014629m.g orange1.1g014696m.g orange1.1g014754m.g orange1.1g014755m.g orange1.1g014794m.g orange1.1g014795m.g orange1.1g014803m.g orange1.1g014839m.g orange1.1g014846m.g orange1.1g014858m.g orange1.1g014882m.g orange1.1g014897m.g
orange1.1g014905m.g orange1.1g014936m.g orange1.1g014937m.g orange1.1g014942m.g orange1.1g014993m.g orange1.1g015038m.g orange1.1g015040m.g orange1.1g015104m.g orange1.1g015112m.g orange1.1g015115m.g orange1.1g015117m.g orange1.1g015143m.g orange1.1g015158m.g orange1.1g015203m.g orange1.1g015227m.g orange1.1g015232m.g orange1.1g015272m.g orange1.1g015298m.g orange1.1g015341m.g orange1.1g015362m.g orange1.1g015391m.g orange1.1g015430m.g orange1.1g015459m.g orange1.1g015503m.g orange1.1g015533m.g
orange1.1g015555m.g orange1.1g015560m.g orange1.1g015623m.g orange1.1g015627m.g orange1.1g015632m.g orange1.1g015648m.g orange1.1g015728m.g orange1.1g015768m.g orange1.1g015778m.g orange1.1g015797m.g orange1.1g015849m.g orange1.1g015872m.g orange1.1g015980m.g orange1.1g016021m.g orange1.1g016098m.g orange1.1g016117m.g orange1.1g016157m.g orange1.1g016172m.g orange1.1g016173m.g orange1.1g016177m.g orange1.1g016183m.g orange1.1g016205m.g orange1.1g016223m.g orange1.1g016242m.g orange1.1g016243m.g
orange1.1g016312m.g orange1.1g016323m.g orange1.1g016349m.g orange1.1g016373m.g orange1.1g016380m.g orange1.1g016414m.g orange1.1g016457m.g orange1.1g016521m.g orange1.1g016527m.g orange1.1g016560m.g orange1.1g016594m.g orange1.1g016596m.g orange1.1g016651m.g orange1.1g016680m.g orange1.1g016751m.g orange1.1g016757m.g orange1.1g016767m.g orange1.1g016803m.g orange1.1g016839m.g orange1.1g016842m.g orange1.1g016864m.g orange1.1g016887m.g orange1.1g016946m.g orange1.1g016950m.g orange1.1g016971m.g
orange1.1g017014m.g orange1.1g017052m.g orange1.1g017081m.g orange1.1g017106m.g orange1.1g017107m.g orange1.1g017122m.g orange1.1g017221m.g orange1.1g017231m.g orange1.1g017256m.g orange1.1g017282m.g orange1.1g017332m.g orange1.1g017357m.g orange1.1g017371m.g orange1.1g017390m.g orange1.1g017413m.g orange1.1g017474m.g orange1.1g017527m.g orange1.1g017578m.g orange1.1g017599m.g orange1.1g017672m.g orange1.1g017699m.g orange1.1g017700m.g orange1.1g017732m.g orange1.1g017738m.g orange1.1g017740m.g
orange1.1g017772m.g orange1.1g017793m.g orange1.1g017819m.g orange1.1g017822m.g orange1.1g017824m.g orange1.1g017825m.g orange1.1g017862m.g orange1.1g017888m.g orange1.1g017892m.g orange1.1g017894m.g orange1.1g017915m.g orange1.1g017939m.g orange1.1g017963m.g orange1.1g017978m.g orange1.1g017986m.g orange1.1g018008m.g orange1.1g018011m.g orange1.1g018027m.g orange1.1g018043m.g orange1.1g018094m.g orange1.1g018099m.g orange1.1g018104m.g orange1.1g018107m.g orange1.1g018185m.g orange1.1g018197m.g
orange1.1g018215m.g orange1.1g018220m.g orange1.1g018234m.g orange1.1g018255m.g orange1.1g018272m.g orange1.1g018298m.g orange1.1g018324m.g orange1.1g018326m.g orange1.1g018352m.g orange1.1g018356m.g orange1.1g018400m.g orange1.1g018425m.g orange1.1g018428m.g orange1.1g018459m.g orange1.1g018470m.g orange1.1g018545m.g orange1.1g018583m.g orange1.1g018584m.g orange1.1g018613m.g orange1.1g018657m.g orange1.1g018659m.g orange1.1g018660m.g orange1.1g018672m.g orange1.1g018675m.g orange1.1g018700m.g
orange1.1g018717m.g orange1.1g018747m.g orange1.1g018792m.g orange1.1g018813m.g orange1.1g018854m.g orange1.1g018868m.g orange1.1g018874m.g orange1.1g018879m.g orange1.1g018965m.g orange1.1g018969m.g orange1.1g018992m.g orange1.1g019013m.g orange1.1g019087m.g orange1.1g019105m.g orange1.1g019113m.g orange1.1g019126m.g orange1.1g019136m.g orange1.1g019153m.g orange1.1g019160m.g orange1.1g019193m.g orange1.1g019197m.g orange1.1g019209m.g orange1.1g019254m.g orange1.1g019288m.g orange1.1g019292m.g
orange1.1g019301m.g orange1.1g019319m.g orange1.1g019326m.g orange1.1g019356m.g orange1.1g019368m.g orange1.1g019373m.g orange1.1g019375m.g orange1.1g019459m.g orange1.1g019468m.g orange1.1g019471m.g orange1.1g019485m.g orange1.1g019574m.g orange1.1g019606m.g orange1.1g019623m.g orange1.1g019684m.g orange1.1g019696m.g orange1.1g019718m.g orange1.1g019725m.g orange1.1g019737m.g orange1.1g019760m.g orange1.1g019764m.g orange1.1g019775m.g orange1.1g019841m.g orange1.1g019848m.g orange1.1g019884m.g
orange1.1g019954m.g orange1.1g019961m.g orange1.1g019964m.g orange1.1g019980m.g orange1.1g020040m.g orange1.1g020062m.g orange1.1g020134m.g orange1.1g020150m.g orange1.1g020213m.g orange1.1g020220m.g orange1.1g020227m.g orange1.1g020251m.g orange1.1g020273m.g orange1.1g020278m.g orange1.1g020292m.g orange1.1g020302m.g orange1.1g020334m.g orange1.1g020340m.g orange1.1g020353m.g orange1.1g020371m.g orange1.1g020390m.g orange1.1g020410m.g orange1.1g020465m.g orange1.1g020519m.g orange1.1g020592m.g
orange1.1g020608m.g orange1.1g020632m.g orange1.1g020635m.g orange1.1g020710m.g orange1.1g020729m.g orange1.1g020881m.g orange1.1g020901m.g orange1.1g020914m.g orange1.1g020979m.g orange1.1g020987m.g orange1.1g021036m.g orange1.1g021037m.g orange1.1g021056m.g orange1.1g021082m.g orange1.1g021090m.g orange1.1g021146m.g orange1.1g021150m.g orange1.1g021158m.g orange1.1g021190m.g orange1.1g021193m.g orange1.1g021254m.g orange1.1g021266m.g orange1.1g021279m.g orange1.1g021287m.g orange1.1g021312m.g
orange1.1g021412m.g orange1.1g021422m.g orange1.1g021465m.g orange1.1g021476m.g orange1.1g021503m.g orange1.1g021511m.g orange1.1g021579m.g orange1.1g021593m.g orange1.1g021679m.g orange1.1g021693m.g orange1.1g021700m.g orange1.1g021708m.g orange1.1g021727m.g orange1.1g021746m.g orange1.1g021785m.g orange1.1g021787m.g orange1.1g021802m.g orange1.1g021810m.g orange1.1g021822m.g orange1.1g021854m.g orange1.1g021866m.g orange1.1g021911m.g orange1.1g021931m.g orange1.1g021949m.g orange1.1g022083m.g
orange1.1g022091m.g orange1.1g022177m.g orange1.1g022179m.g orange1.1g022196m.g orange1.1g022221m.g orange1.1g022285m.g orange1.1g022330m.g orange1.1g022346m.g orange1.1g022356m.g orange1.1g022379m.g orange1.1g022388m.g orange1.1g022395m.g orange1.1g022409m.g orange1.1g022421m.g orange1.1g022452m.g orange1.1g022457m.g orange1.1g022481m.g orange1.1g022546m.g orange1.1g022581m.g orange1.1g022587m.g orange1.1g022618m.g orange1.1g022634m.g orange1.1g022649m.g orange1.1g022670m.g orange1.1g022676m.g
orange1.1g022683m.g orange1.1g022713m.g orange1.1g022735m.g orange1.1g022738m.g orange1.1g022777m.g orange1.1g022785m.g orange1.1g022828m.g orange1.1g022849m.g orange1.1g022859m.g orange1.1g022867m.g orange1.1g022923m.g orange1.1g022938m.g orange1.1g022965m.g orange1.1g022992m.g orange1.1g022993m.g orange1.1g023004m.g orange1.1g023046m.g orange1.1g023065m.g orange1.1g023067m.g orange1.1g023068m.g orange1.1g023093m.g orange1.1g023108m.g orange1.1g023147m.g orange1.1g023201m.g orange1.1g023209m.g
orange1.1g023212m.g orange1.1g023278m.g orange1.1g023334m.g orange1.1g023386m.g orange1.1g023398m.g orange1.1g023399m.g orange1.1g023429m.g orange1.1g023475m.g orange1.1g023493m.g orange1.1g023578m.g orange1.1g023597m.g orange1.1g023654m.g orange1.1g023684m.g orange1.1g023730m.g orange1.1g023804m.g orange1.1g023805m.g orange1.1g023810m.g orange1.1g023816m.g orange1.1g023873m.g orange1.1g023971m.g orange1.1g023992m.g orange1.1g024003m.g orange1.1g024023m.g orange1.1g024024m.g orange1.1g024199m.g
orange1.1g024293m.g orange1.1g024358m.g orange1.1g024388m.g orange1.1g024426m.g orange1.1g024429m.g orange1.1g024467m.g orange1.1g024534m.g orange1.1g024541m.g orange1.1g024580m.g orange1.1g024630m.g orange1.1g024726m.g orange1.1g024791m.g orange1.1g024820m.g orange1.1g024836m.g orange1.1g024875m.g orange1.1g024913m.g orange1.1g025001m.g orange1.1g025006m.g orange1.1g025034m.g orange1.1g025036m.g orange1.1g025079m.g orange1.1g025084m.g orange1.1g025135m.g orange1.1g025166m.g orange1.1g025201m.g
orange1.1g025225m.g orange1.1g025317m.g orange1.1g025320m.g orange1.1g025332m.g orange1.1g025388m.g orange1.1g025398m.g orange1.1g025479m.g orange1.1g025508m.g orange1.1g025558m.g orange1.1g025624m.g orange1.1g025673m.g orange1.1g025716m.g orange1.1g025723m.g orange1.1g025830m.g orange1.1g025868m.g orange1.1g025892m.g orange1.1g025914m.g orange1.1g025929m.g orange1.1g025953m.g orange1.1g025987m.g orange1.1g025996m.g orange1.1g026004m.g orange1.1g026092m.g orange1.1g026103m.g orange1.1g026143m.g
orange1.1g026216m.g orange1.1g026225m.g orange1.1g026240m.g orange1.1g026270m.g orange1.1g026334m.g orange1.1g026396m.g orange1.1g026399m.g orange1.1g026423m.g orange1.1g026442m.g orange1.1g026453m.g orange1.1g026455m.g orange1.1g026484m.g orange1.1g026553m.g orange1.1g026579m.g orange1.1g026646m.g orange1.1g026674m.g orange1.1g026690m.g orange1.1g026695m.g orange1.1g026696m.g orange1.1g026764m.g orange1.1g026823m.g orange1.1g026833m.g orange1.1g026883m.g orange1.1g026898m.g orange1.1g026917m.g
orange1.1g026932m.g orange1.1g026941m.g orange1.1g026944m.g orange1.1g027052m.g orange1.1g027062m.g orange1.1g027067m.g orange1.1g027132m.g orange1.1g027141m.g orange1.1g027154m.g orange1.1g027157m.g orange1.1g027172m.g orange1.1g027186m.g orange1.1g027204m.g orange1.1g027292m.g orange1.1g027316m.g orange1.1g027334m.g orange1.1g027384m.g orange1.1g027481m.g orange1.1g027515m.g orange1.1g027560m.g orange1.1g027605m.g orange1.1g027623m.g orange1.1g027680m.g orange1.1g027696m.g orange1.1g027719m.g
orange1.1g027726m.g orange1.1g027763m.g orange1.1g027788m.g orange1.1g027808m.g orange1.1g027844m.g orange1.1g027849m.g orange1.1g027889m.g orange1.1g027928m.g orange1.1g027978m.g orange1.1g028119m.g orange1.1g028130m.g orange1.1g028138m.g orange1.1g028144m.g orange1.1g028177m.g orange1.1g028242m.g orange1.1g028259m.g orange1.1g028305m.g orange1.1g028362m.g orange1.1g028434m.g orange1.1g028465m.g orange1.1g028481m.g orange1.1g028495m.g orange1.1g028524m.g orange1.1g028527m.g orange1.1g028554m.g
